alpha-Linolenic acid metabolism - Pseudomonas xantholysinigenes
KEGG pathway pxn00592
Organism: Pseudomonas xantholysinigenes (Prokaryotes > Bacteria > other Gammaproteobacteria > Pseudomonas)
Derived from the reference map by orthology, which does not show that the pathway is active here.
Class: Metabolism > Lipid metabolism

[Reactions]
* 3-Oxo-OPC8-CoA => OPC6-CoA. OPC6-CoA + Acetyl-CoA <=> CoA + 3-Oxo-OPC8-CoA (R07891, EC 2.3.1.16). Catalysed by acetyl-CoA acyltransferase: fadA (HU772_008275).
* 3-Oxo-OPC6-CoA => OPC4-CoA. OPC4-CoA + Acetyl-CoA <=> CoA + 3-Oxo-OPC6-CoA (R07895, EC 2.3.1.16). Catalysed by acetyl-CoA acyltransferase: fadA.
* 3-Oxo-OPC4-CoA => (+)-7-Isojasmonic acid CoA. (+)-7-Isojasmonic acid CoA + Acetyl-CoA <=> CoA + 3-Oxo-OPC4-CoA (R07899, EC 2.3.1.16). Catalysed by acetyl-CoA acyltransferase: fadA.

[Compounds on the reference map, across all species]
Phosphatidylcholine; (9S,13S,15Z)-12-Oxophyto-10,15-dienoate; (9Z,15Z)-(13S)-12,13-Epoxyoctadeca-9,11,15-trienoic acid; (9S,13S,15Z)-12-Oxo-10,11-dihydrophyto-15-enoate; 13(S)-HPOT; (9Z,12Z,15Z)-Octadecatrienoic acid; (-)-Jasmonic acid; 3-Hexenol; Methyl jasmonate; Stearidonic acid; Traumatic acid; Traumatin; 3-Hexenal; 12-Oxo-9(Z)-dodecenoic acid; 13(S)-HOT; (+)-7-Isojasmonic acid; (+)-7-Isomethyljasmonate; Etherolenic acid; Colnelenic acid; 9(S)-HPOT; 9-Oxononanoic acid; 3,6-Nonadienal; 9,10-EOT; 10-OPDA; 9(S)-HOT; OPC8-CoA; trans-2-Enoyl-OPC8-CoA; 3-Oxo-OPC8-CoA; OPC6-CoA; trans-2-Enoyl-OPC6-CoA; 3-Oxo-OPC6-CoA; OPC4-CoA; trans-2-Enoyl-OPC4-CoA; 3-Oxo-OPC4-CoA; (+)-7-Isojasmonic acid CoA; 2(R)-HPOT; 2(R)-HOT; Heptadecatrienal; Norlinolenic acid; Volicitin; 17-Hydroxylinolenic acid; (3Z)-Hex-3-en-1-yl acetate; 9-Hydroxy-12-oxo-10(E),15(Z)-octadecadienoic acid; 9-Hydroxy-12-oxo-15(Z)-octadecenoic acid
